Nitrate reduction (assimilation) in Pseudalgibacter alginicilyticus

Class: Nitrogen metabolism. Proteins placed by automatic annotation (unreviewed entries).

Other members. Genes: APS56_00900 (A0A0P0D5D1)
